UDP-N-acetyl-alpha-D-glucosamine biosynthesis in Tolumonas osonensis

Class: Nucleotide-sugar biosynthesis. Proteins placed by automatic annotation (unreviewed entries).

Sub-pathway: UDP-N-acetyl-alpha-D-glucosamine from N-acetyl-alpha-D-glucosamine 1-phosphate
Step 1 of 1: UDP-N-acetylglucosamine diphosphorylase (EC 2.7.7.23); glucosamine-1-phosphate N-acetyltransferase (EC 2.3.1.157). Genes: glmU (HNR75_002849, A0A841GQP4)
  N-acetyl-alpha-D-glucosamine 1-phosphate + UTP + H(+) = UDP-N-acetyl-alpha-D-glucosamine + diphosphate [RHEA:13509]
  alpha-D-glucosamine 1-phosphate + acetyl-CoA = N-acetyl-alpha-D-glucosamine 1-phosphate + CoA + H(+) [RHEA:13725]
